Histidine biosynthesis in Longicatena caecimuris 3BBH23

Genome GCF_018406465.1 (Erysipelotrichia); 10 of 11 orthologous groups present.

- PrsA, Phosphoribosylpyrophosphate synthetase (COG0462; EC 2.7.6.1): KJS44_RS14320 (WP_008690275.1, 317 aa)
- HisG, ATP phosphoribosyltransferase (COG0040; EC 2.4.2.17): KJS44_RS03560 (WP_008689615.1, 215 aa)
- HisI2, Phosphoribosyl-ATP pyrophosphohydrolase (COG0140; EC 3.6.1.31): KJS44_RS03600 (WP_008689607.1, 107 aa)
- HisI1, Phosphoribosyl-AMP cyclohydrolase (COG0139; EC 3.5.4.19): KJS44_RS03595 (WP_008689608.1, 108 aa)
- HisA, Phosphoribosylformimino-5-aminoimidazole carboxamide ribonucleotide (ProFAR) isomerase (COG0106; EC 5.3.1.16): KJS44_RS03585 (WP_008689610.1, 239 aa)
- HisF, Imidazole glycerol-phosphate, synthase subunit (COG0107; EC 4.3.2.10): KJS44_RS03590 (WP_008689609.1, 253 aa)
- HisH, Imidazole glycerol-phosphate synthase, glutamine amidotransferase subunit (COG0118; EC 4.3.2.10): KJS44_RS03580 (WP_008689611.1, 204 aa)
- HisB2, Imidazole glycerol-phosphate dehydratase (COG0131; EC 4.2.1.19): KJS44_RS03575 (WP_008689612.1, 193 aa)
- HIS2, Histidinol phosphatase, PHP family (COG1387; EC 3.1.3.15): KJS44_RS01815 (WP_008690050.1, 265 aa), KJS44_RS02755 (WP_008689922.1, 257 aa), KJS44_RS14145 (WP_008690322.1, 262 aa)
- HisD, Histidinol dehydrogenase (COG0141; EC 1.1.1.23): KJS44_RS03565 (WP_008689614.1, 427 aa)
Not found in this genome: HisB1/GmhB (COG0241)
